Pathway: Carotenoid biosynthesis - Gordonia amarae
KEGG pathway gam00906
Organism: Gordonia amarae (Prokaryotes > Bacteria > Actinomycetota > Gordonia)
The steps and any description are KEGG's general ones. This genome's genes are matched to them by orthology.
Only part of this genome's gene assignments is listed here.
Class: Metabolism > Metabolism of terpenoids and polyketides

Lycopene biosynthesis, geranylgeranyl-PP => lycopene (module M00097, complete in this genome)
Step 1: Geranylgeranyl diphosphate => Prephytoene diphosphate. 2 Geranylgeranyl diphosphate <=> Diphosphate + Prephytoene diphosphate (R02065, EC 2.5.1.32). Catalysed by 15-cis-phytoene synthase: GII34_14410.
Step 2: Prephytoene diphosphate => 15-cis-Phytoene. Prephytoene diphosphate <=> Diphosphate + 15-cis-Phytoene (R04218, EC 2.5.1.32). Catalysed by 15-cis-phytoene synthase: GII34_14410.
Step 3: 15-cis-Phytoene => 15,9'-dicis-Phytofluene. Reaction R09653.
Step 4: 15,9'-dicis-Phytofluene => 9,15,9'-tricis-zeta-Carotene. Reaction R09654.
Step 5: 9,15,9'-tricis-zeta-Carotene => 9,9'-dicis-zeta-Carotene. Reaction R09655.
Step 6: 9,9'-dicis-zeta-Carotene => 7,9,9'-tricis-Neurosporene. Reaction R09656.
Step 7: 7,9,9'-tricis-Neurosporene => 7,9,7',9'-tetracis-Lycopene. Reaction R09658.
Step 8: 7,9,7',9'-tetracis-Lycopene => Lycopene. Reaction R07512.
Step 9: From the product of step 2: 15-cis-Phytoene => all-trans-Phytofluene. 15-cis-Phytoene + Acceptor <=> all-trans-Phytofluene + Reduced acceptor (R09692, EC 1.3.99.28, 1.3.99.29, 1.3.99.31). Catalysed by phytoene desaturase: crtI (GII34_14400).
Step 10: all-trans-Phytofluene => all-trans-zeta-Carotene. all-trans-Phytofluene + Acceptor <=> all-trans-zeta-Carotene + Reduced acceptor (R04787, EC 1.3.99.28, 1.3.99.29, 1.3.99.31). Catalysed by phytoene desaturase: crtI.
Step 11: all-trans-zeta-Carotene => all-trans-Neurosporene. all-trans-zeta-Carotene + Reduced acceptor + Oxygen <=> all-trans-Neurosporene + 2 H2O + Acceptor (R04798, EC 1.3.99.26, 1.3.99.28, 1.3.99.31). Catalysed by phytoene desaturase: crtI.
Step 12: all-trans-Neurosporene => Lycopene. all-trans-Neurosporene + Reduced acceptor + Oxygen <=> Lycopene + Acceptor + 2 H2O (R04800, EC 1.3.99.26, 1.3.99.31). Catalysed by phytoene desaturase: crtI.

Zeaxanthin biosynthesis, lycopene => beta-carotene => zeaxanthin (module M01045, partly present)
Step 1: Lycopene <=> gamma-Carotene (R05341, EC 5.5.1.19). Catalysed by lycopene beta-cyclase: GII34_12265.
Step 2: gamma-Carotene <=> beta-Carotene (R03824, EC 5.5.1.19). Catalysed by lycopene beta-cyclase: GII34_12265.
Step 3: beta-Carotene => beta-Cryptoxanthin. Reaction R07558.
Step 4: beta-Cryptoxanthin => Zeaxanthin. Reaction R07559.

Further reactions
  delta-Carotene <=> alpha-Carotene (R06962, EC 5.5.1.19). Catalysed by lycopene beta-cyclase: GII34_12265.
  Prephytoene diphosphate => 15-cis-Phytoene. Prephytoene diphosphate <=> all-trans-Phytoene + Diphosphate (R07270, EC 2.5.1.32). Catalysed by 15-cis-phytoene synthase: GII34_14410.
  all-trans-Neurosporene <=> beta-Zeacarotene (R04801, EC 5.5.1.19). Catalysed by lycopene beta-cyclase: GII34_12265.
  beta-Zeacarotene <=> 7,8-Dihydro-beta-carotene (R07856, EC 5.5.1.19). Catalysed by lycopene beta-cyclase: GII34_12265.

Modules complete in this genome
  Lycopene biosynthesis, geranylgeranyl-PP => lycopene (M00097)
